A KEGG organism pathway
Organism: Neisseria weixii (Prokaryotes > Bacteria > Betaproteobacteria > Neisseria)
The steps and any description are KEGG's general ones. This genome's genes are matched to them by orthology.

Reaction sequence 1:
(1) L-Serine => O-Acetyl-L-serine. L-Serine + Acetyl-CoA <=> O-Acetyl-L-serine + CoA (R00586, EC 2.3.1.30). Catalysed by serine O-acetyltransferase: cysE (CGZ65_11510).
(2) O-Acetyl-L-serine + Hydrogen sulfide => L-Cysteine. O-Acetyl-L-serine + Hydrogen sulfide <=> L-Cysteine + Acetate (R00897, EC 2.5.1.47). Catalysed by cysteine synthase: cysK (CGZ65_08950).

Further reactions:
* Sulfate <=> Adenylyl sulfate. ATP + Sulfate <=> Diphosphate + Adenylyl sulfate (R00529, EC 2.7.7.4). Catalysed by sulfate adenylyltransferase subunit 2: CGZ65_04060.
* 3'-Phosphoadenylyl sulfate => Sulfite. Thioredoxin + 3'-Phosphoadenylyl sulfate <=> Thioredoxin disulfide + Sulfite + Adenosine 3',5'-bisphosphate (R02021, EC 1.8.4.8). Catalysed by phosphoadenosine phosphosulfate reductase: CGZ65_06845.
* Sulfite <=> Hydrogen sulfide. Hydrogen sulfide + 3 NADP+ + 3 H2O <=> Sulfite + 3 NADPH + 3 H+ (R00858, EC 1.8.1.2). Catalysed by sulfite reductase (NADPH) hemoprotein beta-component: CGZ65_07915.
* O-Succinyl-L-homoserine + Hydrogen sulfide => Succinate + L-Homocysteine. O-Succinyl-L-homoserine + Hydrogen sulfide <=> L-Homocysteine + Succinate (R01288, EC 2.5.1.-). Catalysed by O-succinylhomoserine sulfhydrylase: metZ (CGZ65_09600).
* Thiosulfate => Sulfite. Thiosulfate + Cyanide ion <=> Sulfite + Thiocyanate (R01931, EC 2.8.1.1). Catalysed by thiosulfate sulfurtransferase: CGZ65_06400.

Other genes on the map:
* CGZ65_06835: sulfate ABC transporter substrate-binding protein [K02048]
* cysT (CGZ65_06305): sulfate ABC transporter permease subunit CysT [K02046]
* cysW (CGZ65_06310): sulfate ABC transporter permease subunit CysW [K02047]
* CGZ65_06315: sulfate ABC transporter ATP-binding protein [K02045; EC 7.3.2.3]

The pathway described above: Sulfur metabolism - Neisseria weixii
KEGG pathway nwx00920
Class: Metabolism > Energy metabolism

Sulfur is an essential element for life and the metabolism of organic sulfur compounds plays an important role in the global sulfur cycle. Sulfur occurs in various oxidation states ranging from +6 in sulfate to -2 in sulfide (H2S). Sulfate reduction can occur in both an energy consuming assimilatory pathway and an energy producing dissimilatory pathway. The assimilatory pathway, which is found in a wide range of organisms, produces reduced sulfur compounds for the biosynthesis of S-containing amino acids and does not lead to direct excretion of sulfide. In the dissimilatory pathway, which is restricted to obligatory anaerobic bacterial and archaeal lineages, sulfate (or sulfur) is the terminal electron acceptor of the respiratory chain producing large quantities of inorganic sulfide. Both pathways start from the activation of sulfate by reaction with ATP to form adenylyl sulfate (APS). In the assimilatory pathway APS is converted to 3'-phosphoadenylyl sulfate (PAPS) and then reduced to sulfite, and sulfite is further reduced to sulfide by the assimilatory sulfite reductase. In the dissimilatory pathway APS is directly reduced to sulfite, and sulfite is further reduced to sulfide by the dissimilatory sulfite reductase. The capacity for oxidation of sulfur is quite widespread among bacteria and archaea, comprising phototrophs and chemolithoautotrophs. The SOX (sulfur-oxidation) system is a well-known sulfur oxidation pathway and is found in both photosynthetic and non-photosynthetic sulfur-oxidizing bacteria. Green sulfur bacteria and purple sulfur bacteria carry out anoxygenic photosynthesis with reduced sulfur compounds such as sulfide and elemental sulfur, as well as thiosulfate (in some species with the SOX system), as the electron donor for photoautotrophic growth. In some chemolithoautotrophic sulfur oxidizers (such as Thiobacillus denitrificans), it has been suggested that dissimilatory sulfur reduction enzymes operate in the reverse direction, forming a sulfur oxidation pathway from sulfite to APS and then to sulfate.

Modules complete in this genome:
* Cysteine biosynthesis, serine => cysteine (M00021)
